Organism: Aspergillus ibericus CBS 121593. Proteins placed by automatic annotation (unreviewed entries).

Member: ribonucleoside-diphosphate reductase (EC 1.17.4.1). Genes: BO80DRAFT_371856 (A0A395HE35)
  a 2'-deoxyribonucleoside 5'-diphosphate + [thioredoxin]-disulfide + H2O = a ribonucleoside 5'-diphosphate + [thioredoxin]-dithiol [RHEA:23252]

Pathway: DNA replication (genetic information processing) in Aspergillus ibericus CBS 121593.
